# Histidine metabolism - Magnetospirillum sp. XM-1
KEGG pathway magx00340
Organism: Magnetospirillum sp. XM-1 (Prokaryotes > Bacteria > Alphaproteobacteria > Magnetospirillum)
Derived from the reference map by orthology, which does not show that the pathway is active here.
Class: Metabolism > Amino acid metabolism

## Histidine biosynthesis, PRPP => histidine (module M00026, complete in this genome)
(1) 5-Phospho-alpha-D-ribose 1-diphosphate <=> 1-(5-Phospho-D-ribosyl)-ATP. 1-(5-Phospho-D-ribosyl)-ATP + Diphosphate <=> ATP + 5-Phospho-alpha-D-ribose 1-diphosphate (R01071, EC 2.4.2.17). Catalysed by ATP phosphoribosyltransferase: hisG (XM1_4213); ATP phosphoribosyltransferase regulatory subunit: hisZ (XM1_4105).
(2) 1-(5-Phospho-D-ribosyl)-ATP => Phosphoribosyl-AMP. 1-(5-Phospho-D-ribosyl)-ATP + H2O <=> Phosphoribosyl-AMP + Diphosphate (R04035, EC 3.6.1.31). Catalysed by phosphoribosyl-ATP pyrophosphohydrolase: hisE (XM1_0813).
(3) Phosphoribosyl-AMP => 5-(5-Phospho-D-ribosylaminoformimino)-1-(5-phosphoribosyl)-imidazole-4-carboxamide. Phosphoribosyl-AMP + H2O <=> 5-(5-Phospho-D-ribosylaminoformimino)-1-(5-phosphoribosyl)-imidazole-4-carboxamide (R04037, EC 3.5.4.19). Catalysed by phosphoribosyl-AMP cyclohydrolase: hisI (XM1_3346).
(4) 5-(5-Phospho-D-ribosylaminoformimino)-1-(5-phosphoribosyl)-imidazole-4-carboxamide <=> N-(5'-Phospho-D-1'-ribulosylformimino)-5-amino-1-(5''-phospho-D-ribosyl)-4-imidazolecarboxamide (R04640, EC 5.3.1.16). Catalysed by phosphoribosylformimino-5-aminoimidazole carboxamide ribotide isomerase: hisA (XM1_0815).
(5) N-(5'-Phospho-D-1'-ribulosylformimino)-5-amino-1-(5''-phospho-D-ribosyl)-4-imidazolecarboxamide => D-erythro-1-(Imidazol-4-yl)glycerol 3-phosphate. N-(5'-Phospho-D-1'-ribulosylformimino)-5-amino-1-(5''-phospho-D-ribosyl)-4-imidazolecarboxamide + L-Glutamine <=> D-erythro-1-(Imidazol-4-yl)glycerol 3-phosphate + 1-(5'-Phosphoribosyl)-5-amino-4-imidazolecarboxamide + L-Glutamate (R04558, EC 4.3.2.10). Catalysed by imidazole glycerol-phosphate synthase subunit HisF: hisF (XM1_0814); imidazole glycerol-phosphate synthase subunit HisH: hisH (XM1_0816).
(6) D-erythro-1-(Imidazol-4-yl)glycerol 3-phosphate => 3-(Imidazol-4-yl)-2-oxopropyl phosphate. D-erythro-1-(Imidazol-4-yl)glycerol 3-phosphate <=> 3-(Imidazol-4-yl)-2-oxopropyl phosphate + H2O (R03457, EC 4.2.1.19). Catalysed by imidazoleglycerol-phosphate dehydratase: hisB (XM1_0817).
(7) 3-(Imidazol-4-yl)-2-oxopropyl phosphate <=> L-Histidinol phosphate. L-Histidinol phosphate + 2-Oxoglutarate <=> 3-(Imidazol-4-yl)-2-oxopropyl phosphate + L-Glutamate (R03243, EC 2.6.1.9). Catalysed by histidinol-phosphate aminotransferase: hisC (XM1_1376), hisC (XM1_0969).
(8) L-Histidinol phosphate => L-Histidinol. L-Histidinol phosphate + H2O <=> L-Histidinol + Orthophosphate (R03013, EC 3.1.3.15). Catalysed by histidinol-phosphatase: XM1_0424.
(9) L-Histidinol => L-Histidinal. L-Histidinol + NAD+ <=> L-Histidinal + NADH + H+ (R03012, EC 1.1.1.23). Catalysed by histidinol dehydrogenase: hisD (XM1_4214).
(10) L-Histidinal => L-Histidine. L-Histidinal + H2O + NAD+ <=> L-Histidine + NADH + H+ (R01163, EC 1.1.1.23). Catalysed by histidinol dehydrogenase: hisD.

## Further reactions
* Imidazole-4-acetaldehyde => Imidazole-4-acetate. Imidazole-4-acetaldehyde + NAD+ + H2O <=> Imidazole-4-acetate + NADH + H+ (R04065, EC 1.2.1.3). Catalysed by aldehyde dehydrogenase (NAD+): betB (XM1_3403), XM1_1680.

## Modules complete in this genome
* Histidine biosynthesis, PRPP => histidine (M00026)
